Organism: Dialister micraerophilus DSM 19965. Proteins placed by automatic annotation (unreviewed entries).

Sub-pathway: UDP-N-acetyl-alpha-D-glucosamine from N-acetyl-alpha-D-glucosamine 1-phosphate
Step 1 of 1: UDP-N-acetylglucosamine diphosphorylase (EC 2.7.7.23); glucosamine-1-phosphate N-acetyltransferase (EC 2.3.1.157). Genes: glmU (HMPREF9083_1150, F2BY82)
  N-acetyl-alpha-D-glucosamine 1-phosphate + UTP + H(+) = UDP-N-acetyl-alpha-D-glucosamine + diphosphate [RHEA:13509]
  alpha-D-glucosamine 1-phosphate + acetyl-CoA = N-acetyl-alpha-D-glucosamine 1-phosphate + CoA + H(+) [RHEA:13725]

Pathway: UDP-N-acetyl-alpha-D-glucosamine biosynthesis (nucleotide-sugar biosynthesis) in Dialister micraerophilus DSM 19965.
